Organism: Lysobacter daejeonensis GH1-9. Proteins placed by automatic annotation (unreviewed entries).

Sub-pathway: protein N(6)-(lipoyl)lysine from octanoyl-[acyl-carrier-protein]
Step 1 of 2: lipoyl(octanoyl) transferase (EC 2.3.1.181). Genes: lipB (N800_11170, A0A0A0ER94)
  octanoyl-[ACP] + L-lysyl-[protein] = N(6)-octanoyl-L-lysyl-[protein] + holo-[ACP] + H(+) [RHEA:17665]
Step 2 of 2: lipoyl synthase (EC 2.8.1.8). Genes: lipA (N800_11165, A0A0A0EU28)
  [[Fe-S] cluster scaffold protein carrying a second [4Fe-4S](2+) cluster] + N(6)-octanoyl-L-lysyl-[protein] + 2 oxidized [2Fe-2S]-[ferredoxin] + 2 S-adenosyl-L-methionine + 4 H(+) = [[Fe-S] cluster scaffold protein] + N(6)-[(R)-dihydrolipoyl]-L-lysyl-[protein] + 4 Fe(3+) + 2 hydrogen sulfide + 2 5'-deoxyadenosine + 2 L-methionine + 2 reduced [2Fe-2S]-[ferredoxin] [RHEA:16585]

Pathway: protein lipoylation via endogenous pathway (protein modification) in Lysobacter daejeonensis GH1-9.
